Organism: Lacipirellula parvula. Proteins placed by automatic annotation (unreviewed entries).

Sub-pathway: thiamine phosphate from 4-amino-2-methyl-5-diphosphomethylpyrimidine and 4-methyl-5-(2-phosphoethyl)-thiazole
Step 1 of 1: thiamine phosphate synthase (EC 2.5.1.3). Genes: thiE (PLANPX_5027, A0A5K7XG90)
  2-[(2R,5Z)-2-carboxy-4-methylthiazol-5(2H)-ylidene]ethyl phosphate + 4-amino-2-methyl-5-(diphosphooxymethyl)pyrimidine + 2 H(+) = thiamine phosphate + CO2 + diphosphate [RHEA:47844]
  2-(2-carboxy-4-methylthiazol-5-yl)ethyl phosphate + 4-amino-2-methyl-5-(diphosphooxymethyl)pyrimidine + 2 H(+) = thiamine phosphate + CO2 + diphosphate [RHEA:47848]
  4-methyl-5-(2-phosphooxyethyl)-thiazole + 4-amino-2-methyl-5-(diphosphooxymethyl)pyrimidine + H(+) = thiamine phosphate + diphosphate [RHEA:22328]

Sub-pathway: thiamine diphosphate from thiamine phosphate
Step 1 of 1: thiamine-phosphate kinase (EC 2.7.4.16). Genes: thiL (PLANPX_2239, A0A5K7X9R8)
  thiamine phosphate + ATP = thiamine diphosphate + ADP [RHEA:15913]

Not placed at a step:
Member: phosphomethylpyrimidine synthase (EC 4.1.99.17). Genes: thiC (PLANPX_3737, A0A5K7XCL8)
  5-amino-1-(5-phospho-beta-D-ribosyl)imidazole + S-adenosyl-L-methionine = 4-amino-2-methyl-5-(phosphooxymethyl)pyrimidine + CO + 5'-deoxyadenosine + formate + L-methionine + 3 H(+) [RHEA:24840]
Member: thiazole synthase (EC 2.8.1.10). Genes: thiG (PLANPX_4988, A0A5K7XL92)
  [ThiS sulfur-carrier protein]-C-terminal-Gly-aminoethanethioate + 2-iminoacetate + 1-deoxy-D-xylulose 5-phosphate = [ThiS sulfur-carrier protein]-C-terminal Gly-Gly + 2-[(2R,5Z)-2-carboxy-4-methylthiazol-5(2H)-ylidene]ethyl phosphate + 2 H2O + H(+) [RHEA:26297]

Pathway: thiamine diphosphate biosynthesis (cofactor biosynthesis) in Lacipirellula parvula.
